(R)-pantothenate biosynthesis in Streptacidiphilus jiangxiensis

Class: Cofactor biosynthesis. Proteins placed by automatic annotation (unreviewed entries).

Sub-pathway: (R)-pantoate from 3-methyl-2-oxobutanoate
Step 1 of 2: 3-methyl-2-oxobutanoate hydroxymethyltransferase (EC 2.1.2.11). Genes: panB (SAMN05414137_11846, A0A1H7VHG3)
  (6R)-5,10-methylene-5,6,7,8-tetrahydrofolate + 3-methyl-2-oxobutanoate + H2O = 2-dehydropantoate + (6S)-5,6,7,8-tetrahydrofolate [RHEA:11824]
Step 2 of 2: 2-dehydropantoate 2-reductase (EC 1.1.1.169). Genes: SAMN05414137_115163 (A0A1H7U9Q6), SAMN05414137_118110 (A0A1H7VM89)
  (R)-pantoate + NADP(+) = 2-dehydropantoate + NADPH + H(+) [RHEA:16233]

Sub-pathway: beta-alanine from L-aspartate
Step 1 of 1: aspartate 1-decarboxylase (EC 4.1.1.11). Genes: panD (SAMN05414137_108216, A0A1H7Q0V6)
  L-aspartate + H(+) = beta-alanine + CO2 [RHEA:19497]

Sub-pathway: (R)-pantothenate from (R)-pantoate and beta-alanine
Step 1 of 1: pantoate--beta-alanine ligase (AMP-forming) (EC 6.3.2.1). Genes: panC (SAMN05414137_108215, A0A1H7Q0N0)
  (R)-pantoate + beta-alanine + ATP = (R)-pantothenate + AMP + diphosphate + H(+) [RHEA:10912]
